MapMan bin: Protein biosynthesis > ribosome biogenesis > large ribosomal subunit (LSU) > LSU processome > pre-60S ribosomal subunit nuclear export > NOC export complexes
Species: Physcomitrium patens
Database: MapMan bin assignment (PLAZA 5.0)
Identifier: 17.1.2.2.2.1
Parent bin: Protein biosynthesis > ribosome biogenesis > large ribosomal subunit (LSU) > LSU processome > pre-60S ribosomal subunit nuclear export
Child terms with annotated genes: Protein biosynthesis > ribosome biogenesis > large ribosomal subunit (LSU) > LSU processome > pre-60S ribosomal subunit nuclear export > NOC export complexes > component NOC1/SWA2 (1); Protein biosynthesis > ribosome biogenesis > large ribosomal subunit (LSU) > LSU processome > pre-60S ribosomal subunit nuclear export > NOC export complexes > component NOC2 (1); Protein biosynthesis > ribosome biogenesis > large ribosomal subunit (LSU) > LSU processome > pre-60S ribosomal subunit nuclear export > NOC export complexes > component NOC3 (1)

Protein biosynthesis > ribosome biogenesis > large ribosomal subunit (LSU) > LSU processome > pre-60S ribosomal subunit nuclear export > NOC export complexes > component NOC1/SWA2 (1):
- LOC112286020 (protein SLOW WALKER 2)

Protein biosynthesis > ribosome biogenesis > large ribosomal subunit (LSU) > LSU processome > pre-60S ribosomal subunit nuclear export > NOC export complexes > component NOC2 (1):
LOC112276946

Protein biosynthesis > ribosome biogenesis > large ribosomal subunit (LSU) > LSU processome > pre-60S ribosomal subunit nuclear export > NOC export complexes > component NOC3 (1):
LOC112280557
